L-proline degradation into L-glutamate in Halorubrum sodomense

Class: Amino-acid degradation. Proteins placed by automatic annotation (unreviewed entries).

Sub-pathway: L-glutamate from L-proline
Step 1 of 2: proline dehydrogenase (EC 1.5.5.2). Genes: SAMN04487937_1217 (A0A1I6FUD8), SAMN04487937_2040 (A0A1I6GTE3)
  L-proline + a quinone = (S)-1-pyrroline-5-carboxylate + a quinol + H(+) [RHEA:23784]
